Heparan sulfate biosynthesis in Sphaeramia orbicularis

Class: Glycan metabolism. Proteins placed by automatic annotation (unreviewed entries).

Member: [heparan sulfate]-glucosamine N-sulfotransferase (EC 2.8.2.8). Genes: ndst1a (A0A672ZEU1)
  alpha-D-glucosaminyl-[heparan sulfate](n) + 3'-phosphoadenylyl sulfate = N-sulfo-alpha-D-glucosaminyl-[heparan sulfate](n) + adenosine 3',5'-bisphosphate + 2 H(+) [RHEA:21980]
Member: protein xylosyltransferase (EC 2.4.2.26). Genes: ENSSORG00005003083.1 (A0A672YKJ4), ENSSORG00005003101.1 (A0A672YKP7), ENSSORG00005003108.1 (A0A672YMD8), xylt2 (A0A672YQ99), xylt1 (A0A673CE17)
  L-seryl-[protein] + UDP-alpha-D-xylose = 3-O-(beta-D-xylosyl)-L-seryl-[protein] + UDP + H(+) [RHEA:50192]
Other members. Genes: ndst3 (A0A672Y3M3), ndst2a (A0A673BRQ5)
